Organism: Mus musculus (translated from human by orthology)

Regulation collected from pathway and interaction resources:
1. Ar (Androgen receptor) regulates transcription of [this gene product] [HTRIdb; PMID 20610535]
2. Binding partners, no direction known: Ciao1 [HINT, HPRD, HuRI, IntAct, SPIKE; PMID 32222833, 33961781, 16189514, 25416956, 32296183, 17145710]

Target: Ciao2a
Identifier: Q9DCL2
Protein name: Cytosolic iron-sulfur assembly component 2A